Cocaine addiction - Perognathus longimembris pacificus (Pacific pocket mouse)
KEGG pathway plop05030
Organism: Perognathus longimembris pacificus (Pacific pocket mouse) (Eukaryotes > Animals > Mammals > Rodents)
The steps and any description are KEGG's general ones. This genome's genes are matched to them by orthology.
Class: Human Diseases > Substance dependence

Drug addiction is a chronic, relapsing disorder in which compulsive drug-seeking and drug-taking behavior persists despite serious negative consequences.There is strong evidence that the dopaminergic system that projects from the ventral tegmental area (VTA) of the midbrain to the nucleus accumbens (NAc), and to other forebrain sites, is the major substrate of reward and reinforcement for both natural rewards and addictive drugs. Cocaine binds strongly to the dopamine-reuptake transporter, preventing the reuptake of dopamine into the nerve terminal. Because of this blocking effect, dopamine remains at high concentrations in the synapse and continues to affect adjacent neurons, producing the characteristic cocaine "high." Activated D1 receptor activates the PKA signaling pathway, and this pathway plays a critical role in mediating the behavioral responses to cocaine administration. Cocaine-induced neuroadaptations, including dopamine depletion, may underlie craving and hedonic dysregulation.

Interactions and regulation (reference wiring, genes placed by orthology)
- Key: -> activation, -| inhibition, => induced expression, =| repressed expression, --- binding, -+- dissociation, ..> indirect effect, -/- lost interaction, ... state change.
- L-Glutamate -> Grm2/Grm3
- Grm2/Grm3 -> Gnai2/Gnai1/Gnai3
- Gnai2/Gnai1/Gnai3 -| Adcy5
- Adcy5 -> 3',5'-Cyclic AMP
- 3',5'-Cyclic AMP -> Prkaca/Prkacb
- Dopamine -> Drd1; Drd2
- Drd2 -> Gnai2/Gnai1/Gnai3
- Drd1 -> 125352423 [GNAS]/125353923 [GNAS]
- 125352423 [GNAS]/125353923 [GNAS] -> Adcy5
- Cocaine (USP) -| Slc6a3
- Prkaca/Prkacb -> Creb1 group (Creb1, Atf2, Atf4, Creb3, Creb3l2, Creb3l3, Creb3l4, Creb3l1, Creb5, Atf6b)
- Creb1 group => Pdyn; Bdnf
- Rgs9 -| Gnai2/Gnai1/Gnai3
- Grin1 group (Grin1, Grin2a, Grin2b, Grin2c, Grin2d, Grin3a, Grin3b) --- Dlg4
- Cdk5r1 --- Cdk5
- Cdk5 -> Dlg4; Ppp1r1b (phosphorylation)
- Ppp1r1b -| Prkaca/Prkacb
- the complex of Jun + Fosb => Gria2; Nfkb1/Rela; Cdk5

Genes
- 125343382: monoamine oxidase [K00274; EC 1.4.3.4]
- Maob (125343918): amine oxidase [flavin-containing] B [K00274; EC 1.4.3.4]
- Ddc (125346752): aromatic-L-amino-acid decarboxylase [K01593; EC 4.1.1.28, 4.1.1.105]
- Cdk5 (125347322): cyclin-dependent kinase 5 [K02090; EC 2.7.11.22]
- Nfkb1 (125341680): nuclear factor NF-kappa-B p105 subunit isoform X1 [K02580]
- Drd1 (125342066): D(1A) dopamine receptor [K04144]
- Drd2 (125348042): D(2) dopamine receptor isoform X1 [K04145]
- Prkaca (125348811): cAMP-dependent protein kinase catalytic subunit alpha [K04345; EC 2.7.11.11]
- Prkacb (125355340): LOW QUALITY PROTEIN: cAMP-dependent protein kinase catalytic subunit beta [K04345; EC 2.7.11.11]
- Bdnf (125361587): brain-derived neurotrophic factor isoform X1 [K04355]
- Atf4 (125358158): cyclic AMP-dependent transcription factor ATF-4 [K04374]
- Jun (125355221): transcription factor Jun [K04448]
- Atf2 (125350538): LOW QUALITY PROTEIN: cyclic AMP-dependent transcription factor ATF-2 [K04450]
- Grm2 (125342388): metabotropic glutamate receptor 2 [K04605]
- Grm3 (125345825): metabotropic glutamate receptor 3 [K04606]
- Gnai2 (125342659): guanine nucleotide-binding protein G(i) subunit alpha-2 [K04630]
- Gnai1 (125346949): guanine nucleotide-binding protein G(i) subunit alpha-1 [K04630]
- Gnai3 (125363844): guanine nucleotide-binding protein G(i) subunit alpha-3 [K04630]
- 125352423: neuroendocrine secretory protein 55-like [K04632]
- 125353923: guanine nucleotide-binding protein G(s) subunit alpha isoforms XLas isoform X1 [K04632]
- Rela (125361933): transcription factor p65 isoform X1 [K04735]
- Slc6a3 (125367624): sodium-dependent dopamine transporter [K05036]
- Gria2 (125364392): glutamate receptor 2 isoform X1 [K05198]
- Grin1 (125356476): glutamate receptor ionotropic, NMDA 1 isoform X1 [K05208]
- Grin2a (125340649): glutamate receptor ionotropic, NMDA 2A [K05209]
- Grin2b (125342738): glutamate receptor ionotropic, NMDA 2B [K05210]
- Grin2c (125366085): glutamate receptor ionotropic, NMDA 2C [K05211]
- Grin2d (125338675): glutamate receptor ionotropic, NMDA 2D [K05212]
- Grin3a (125346104): glutamate receptor ionotropic, NMDA 3A [K05213]
- Grin3b (125348522): glutamate receptor ionotropic, NMDA 3B [K05214]
- Creb1 (125350355): cyclic AMP-responsive element-binding protein 1 isoform X1 [K05870]
- Adcy5 (125351778): adenylate cyclase type 5 [K08045; EC 4.6.1.1]
- Slc18a1 (125339504): chromaffin granule amine transporter [K08155]
- Slc18a2 (125346013): synaptic vesicular amine transporter [K08155]
- Fosb (125368401): protein FosB isoform X1 [K09029]
- Creb5 (125346776): cyclic AMP-responsive element-binding protein 5 isoform X1 [K09047]
- Creb3 (125339860): cyclic AMP-responsive element-binding protein 3 isoform X1 [K09048]
- Creb3l2 (125347188): cyclic AMP-responsive element-binding protein 3-like protein 2 [K09048]
- Creb3l3 (125348600): cyclic AMP-responsive element-binding protein 3-like protein 3 [K09048]
- Creb3l4 (125359105): cyclic AMP-responsive element-binding protein 3-like protein 4 [K09048]
- Creb3l1 (125362185): cyclic AMP-responsive element-binding protein 3-like protein 1 isoform X1 [K09048]
- Atf6b (125352747): cyclic AMP-dependent transcription factor ATF-6 beta isoform X1 [K09049]
- Cdk5r1 (125365619): cyclin-dependent kinase 5 activator 1 [K11716]
- Dlg4 (125365203): discs large protein 4 [K11828]
- Rgs9 (125365511): regulator of G-protein signaling 9 [K13765]
- Ppp1r1b (125365358): protein phosphatase 1 regulatory subunit 1B [K15494]
- Pdyn (125353718): proenkephalin B (prodynorphin) [K15840]
